Organism: Gopherus agassizii. Proteins placed by automatic annotation (unreviewed entries).

Sub-pathway: CTP from cytidine
Step 1 of 3: uridine/cytidine kinase (EC 2.7.1.48). Genes: ENSGAGG00000012381.1 (A0A452HNK0), ENSGAGG00000013416.1 (A0A452HSN9)
  uridine + ATP = UMP + ADP + H(+) [RHEA:16825]
  cytidine + ATP = CMP + ADP + H(+) [RHEA:24674]
Step 1 of 3: uridine/cytidine kinase (EC 2.7.1.48). Genes: ENSGAGG00000008618.1 (A0A452H8N1), ENSGAGG00000009496.1 (A0A452HC58)
  cytidine + ATP = CMP + ADP + H(+) [RHEA:24674]
  uridine + ATP = UMP + ADP + H(+) [RHEA:16825]

Pathway: CTP biosynthesis via salvage pathway (pyrimidine metabolism) in Gopherus agassizii.
